A KEGG organism pathway
Organism: Plantibacter sp. PA-3-X8 (Prokaryotes > Bacteria > Actinomycetota > Plantibacter)
Derived from the reference map by orthology, which does not show that the pathway is active here.
Only part of this genome's gene assignments is listed here.

Reactions:
- 2,5-Dichloro-carboxymethylenebut-2-en-4-olide => 2,5-Dichloro-4-oxohex-2-enedioate. 2,5-Dichloro-carboxymethylenebut-2-en-4-olide + H2O <=> 2,5-Dichloro-4-oxohex-2-enedioate (R06835, EC 3.1.1.45). Catalysed by carboxymethylenebutenolidase: EAO79_04680.
- cis-2-Chloro-4-carboxymethylenebut-2-en-1,4-olide => 2-Chloromaleylacetate. cis-2-Chloro-4-carboxymethylenebut-2-en-1,4-olide + H2O <=> 2-Chloromaleylacetate (R05511, EC 3.1.1.45). Catalysed by carboxymethylenebutenolidase: EAO79_04680.
- trans-4-Carboxymethylenebut-2-en-4-olide => 2-Maleylacetate. trans-4-Carboxymethylenebut-2-en-4-olide + H2O <=> 2-Maleylacetate (R06838, EC 3.1.1.45). Catalysed by carboxymethylenebutenolidase: EAO79_04680.
- cis-4-Carboxymethylenebut-2-en-4-olide => 2-Maleylacetate. cis-4-Carboxymethylenebut-2-en-4-olide + H2O <=> 2-Maleylacetate (R03893, EC 3.1.1.45). Catalysed by carboxymethylenebutenolidase: EAO79_04680.
- Protoanemonin => cis-Acetylacrylate. Protoanemonin + H2O <=> cis-Acetylacrylate (R05510, EC 3.1.1.45). Catalysed by carboxymethylenebutenolidase: EAO79_04680.
- 4-Chlorocatechol => 5-Chloro-2-hydroxymuconic semialdehyde. 4-Chlorocatechol + Oxygen <=> 5-Chloro-2-hydroxymuconic semialdehyde (R05406, EC 1.13.11.2). Catalysed by catechol 2,3-dioxygenase: EAO79_06970.
- 2,3,5-Trichlorodienelactone => 2,3,5-Trichloromaleylacetate. 2,3,5-Trichlorodienelactone + H2O <=> 2,3,5-Trichloromaleylacetate (R09136, EC 3.1.1.45). Catalysed by carboxymethylenebutenolidase: EAO79_04680.

Name of this pathway: Chlorocyclohexane and chlorobenzene degradation - Plantibacter sp. PA-3-X8
KEGG pathway plap00361
Class: Metabolism > Xenobiotics biodegradation and metabolism
